One subsystem of AGORA2 Paeniclostridium sordellii JGS6961, a genome-scale metabolic model of Paeniclostridium sordellii JGS6961, version 2.01: 147 reactions and 133 genes (part 1 of 2).
Reactions are grouped by the subsystem they have in other AGORA2 strains.

1. Acetaldehyde Reversible Transport
   Acetaldehyde [extracellular] <=> Acetaldehyde [cytoplasm]

2. N-Acetyl-D-glucosamine transport via PEP:Pyr PTS, EC 2.7.1.69
   N-acetyl-D-glucosamine [extracellular] + Phosphoenolpyruvate [cytoplasm] => N-acetyl-D-glucosamine 6-phosphate(2-) [cytoplasm] + Pyruvate [cytoplasm]
   Genes: Paeniclostridium_sordellii_JGS6961__.RAST.CDS.781 and unknown gene and Paeniclostridium_sordellii_JGS6961__.RAST.CDS.781 and Paeniclostridium_sordellii_JGS6961__.RAST.CDS.2498

3. acetate transporter
   Acetate [extracellular] <=> Acetate [cytoplasm]

4. Adenosine Transport Cnt3
   Adenosine [extracellular] + H+ [extracellular] <=> Adenosine [cytoplasm] + H+ [cytoplasm]
   Genes: Paeniclostridium_sordellii_JGS6961__.RAST.CDS.1370 or Paeniclostridium_sordellii_JGS6961__.RAST.CDS.1358

5. Adenosylcobalamin transport via ABC system
   Adenosylcobalamin [extracellular] + ATP [cytoplasm] + H2O [cytoplasm] => Adenosylcobalamin [cytoplasm] + ADP [cytoplasm] + H+ [cytoplasm] + phosphate [cytoplasm]
   Genes: (Paeniclostridium_sordellii_JGS6961__.RAST.CDS.147 or Paeniclostridium_sordellii_JGS6961__.RAST.CDS.1717) and (Paeniclostridium_sordellii_JGS6961__.RAST.CDS.1744 or Paeniclostridium_sordellii_JGS6961__.RAST.CDS.1716 or Paeniclostridium_sordellii_JGS6961__.RAST.CDS.148) and (Paeniclostridium_sordellii_JGS6961__.RAST.CDS.1715 or Paeniclostridium_sordellii_JGS6961__.RAST.CDS.1743 or Paeniclostridium_sordellii_JGS6961__.RAST.CDS.149)

6. L-alanyl-L-aspartate transport via ABC system
   L-alanyl-L-aspartate [extracellular] + ATP [cytoplasm] + H2O [cytoplasm] => ADP [cytoplasm] + L-alanyl-L-aspartate [cytoplasm] + H+ [cytoplasm] + phosphate [cytoplasm]
   Genes: Paeniclostridium_sordellii_JGS6961__.RAST.CDS.2748 or Paeniclostridium_sordellii_JGS6961__.RAST.CDS.1042 or Paeniclostridium_sordellii_JGS6961__.RAST.CDS.1777 or Paeniclostridium_sordellii_JGS6961__.RAST.CDS.2750 or Paeniclostridium_sordellii_JGS6961__.RAST.CDS.1779 or Paeniclostridium_sordellii_JGS6961__.RAST.CDS.2749 or Paeniclostridium_sordellii_JGS6961__.RAST.CDS.1041 or Paeniclostridium_sordellii_JGS6961__.RAST.CDS.1778 or Paeniclostridium_sordellii_JGS6961__.RAST.CDS.2754 or Paeniclostridium_sordellii_JGS6961__.RAST.CDS.2753 or Paeniclostridium_sordellii_JGS6961__.RAST.CDS.250 or Paeniclostridium_sordellii_JGS6961__.RAST.CDS.1638 or Paeniclostridium_sordellii_JGS6961__.RAST.CDS.900 or Paeniclostridium_sordellii_JGS6961__.RAST.CDS.255 or Paeniclostridium_sordellii_JGS6961__.RAST.CDS.1781 or Paeniclostridium_sordellii_JGS6961__.RAST.CDS.1327

7. L-alanyl-L-glutamine transport via ABC system
   L-alanyl-L-glutamine [extracellular] + ATP [cytoplasm] + H2O [cytoplasm] => ADP [cytoplasm] + L-alanyl-L-glutamine [cytoplasm] + H+ [cytoplasm] + phosphate [cytoplasm]
   Genes: Paeniclostridium_sordellii_JGS6961__.RAST.CDS.1777 or Paeniclostridium_sordellii_JGS6961__.RAST.CDS.1042 or Paeniclostridium_sordellii_JGS6961__.RAST.CDS.2748 or Paeniclostridium_sordellii_JGS6961__.RAST.CDS.2750 or Paeniclostridium_sordellii_JGS6961__.RAST.CDS.1779 or Paeniclostridium_sordellii_JGS6961__.RAST.CDS.2749 or Paeniclostridium_sordellii_JGS6961__.RAST.CDS.1041 or Paeniclostridium_sordellii_JGS6961__.RAST.CDS.1778 or Paeniclostridium_sordellii_JGS6961__.RAST.CDS.1638 or Paeniclostridium_sordellii_JGS6961__.RAST.CDS.250 or Paeniclostridium_sordellii_JGS6961__.RAST.CDS.2754 or Paeniclostridium_sordellii_JGS6961__.RAST.CDS.2753 or Paeniclostridium_sordellii_JGS6961__.RAST.CDS.1781 or Paeniclostridium_sordellii_JGS6961__.RAST.CDS.1327 or Paeniclostridium_sordellii_JGS6961__.RAST.CDS.255 or Paeniclostridium_sordellii_JGS6961__.RAST.CDS.900

8. L-alanyl-L-glutamate transport via ABC system
   L-alanyl-L-glutamate [extracellular] + ATP [cytoplasm] + H2O [cytoplasm] => ADP [cytoplasm] + L-alanyl-L-glutamate [cytoplasm] + H+ [cytoplasm] + phosphate [cytoplasm]
   Genes: Paeniclostridium_sordellii_JGS6961__.RAST.CDS.2748 or Paeniclostridium_sordellii_JGS6961__.RAST.CDS.1042 or Paeniclostridium_sordellii_JGS6961__.RAST.CDS.1777 or Paeniclostridium_sordellii_JGS6961__.RAST.CDS.1779 or Paeniclostridium_sordellii_JGS6961__.RAST.CDS.2750 or Paeniclostridium_sordellii_JGS6961__.RAST.CDS.2749 or Paeniclostridium_sordellii_JGS6961__.RAST.CDS.1041 or Paeniclostridium_sordellii_JGS6961__.RAST.CDS.1778 or Paeniclostridium_sordellii_JGS6961__.RAST.CDS.1638 or Paeniclostridium_sordellii_JGS6961__.RAST.CDS.2754 or Paeniclostridium_sordellii_JGS6961__.RAST.CDS.2753 or Paeniclostridium_sordellii_JGS6961__.RAST.CDS.250 or Paeniclostridium_sordellii_JGS6961__.RAST.CDS.1327 or Paeniclostridium_sordellii_JGS6961__.RAST.CDS.1781 or Paeniclostridium_sordellii_JGS6961__.RAST.CDS.255 or Paeniclostridium_sordellii_JGS6961__.RAST.CDS.900

9. L-alanylglycine transport via ABC system
   L-alanylglycine [extracellular] + ATP [cytoplasm] + H2O [cytoplasm] => ADP [cytoplasm] + L-alanylglycine [cytoplasm] + H+ [cytoplasm] + phosphate [cytoplasm]
   Genes: Paeniclostridium_sordellii_JGS6961__.RAST.CDS.1777 or Paeniclostridium_sordellii_JGS6961__.RAST.CDS.1042 or Paeniclostridium_sordellii_JGS6961__.RAST.CDS.2748 or Paeniclostridium_sordellii_JGS6961__.RAST.CDS.1779 or Paeniclostridium_sordellii_JGS6961__.RAST.CDS.2750 or Paeniclostridium_sordellii_JGS6961__.RAST.CDS.2749 or Paeniclostridium_sordellii_JGS6961__.RAST.CDS.1041 or Paeniclostridium_sordellii_JGS6961__.RAST.CDS.1778 or Paeniclostridium_sordellii_JGS6961__.RAST.CDS.250 or Paeniclostridium_sordellii_JGS6961__.RAST.CDS.2754 or Paeniclostridium_sordellii_JGS6961__.RAST.CDS.2753 or Paeniclostridium_sordellii_JGS6961__.RAST.CDS.1638 or Paeniclostridium_sordellii_JGS6961__.RAST.CDS.900 or Paeniclostridium_sordellii_JGS6961__.RAST.CDS.255 or Paeniclostridium_sordellii_JGS6961__.RAST.CDS.1781 or Paeniclostridium_sordellii_JGS6961__.RAST.CDS.1327

10. L-alanyl-L-histidine transport via ABC system
   L-alanyl-L-histidine [extracellular] + ATP [cytoplasm] + H2O [cytoplasm] => ADP [cytoplasm] + L-alanyl-L-histidine [cytoplasm] + H+ [cytoplasm] + phosphate [cytoplasm]
   Genes: Paeniclostridium_sordellii_JGS6961__.RAST.CDS.1777 or Paeniclostridium_sordellii_JGS6961__.RAST.CDS.2748 or Paeniclostridium_sordellii_JGS6961__.RAST.CDS.1042 or Paeniclostridium_sordellii_JGS6961__.RAST.CDS.1779 or Paeniclostridium_sordellii_JGS6961__.RAST.CDS.2750 or Paeniclostridium_sordellii_JGS6961__.RAST.CDS.2749 or Paeniclostridium_sordellii_JGS6961__.RAST.CDS.1041 or Paeniclostridium_sordellii_JGS6961__.RAST.CDS.1778 or Paeniclostridium_sordellii_JGS6961__.RAST.CDS.1781 or Paeniclostridium_sordellii_JGS6961__.RAST.CDS.1327 or Paeniclostridium_sordellii_JGS6961__.RAST.CDS.255 or Paeniclostridium_sordellii_JGS6961__.RAST.CDS.900 or Paeniclostridium_sordellii_JGS6961__.RAST.CDS.1638 or Paeniclostridium_sordellii_JGS6961__.RAST.CDS.2753 or Paeniclostridium_sordellii_JGS6961__.RAST.CDS.2754 or Paeniclostridium_sordellii_JGS6961__.RAST.CDS.250

11. L-alanyl-L-leucine transport via ABC system
   L-alanyl-L-leucine [extracellular] + ATP [cytoplasm] + H2O [cytoplasm] => ADP [cytoplasm] + L-alanyl-L-leucine [cytoplasm] + H+ [cytoplasm] + phosphate [cytoplasm]
   Genes: Paeniclostridium_sordellii_JGS6961__.RAST.CDS.1042 or Paeniclostridium_sordellii_JGS6961__.RAST.CDS.2748 or Paeniclostridium_sordellii_JGS6961__.RAST.CDS.1777 or Paeniclostridium_sordellii_JGS6961__.RAST.CDS.2750 or Paeniclostridium_sordellii_JGS6961__.RAST.CDS.1779 or Paeniclostridium_sordellii_JGS6961__.RAST.CDS.2749 or Paeniclostridium_sordellii_JGS6961__.RAST.CDS.1041 or Paeniclostridium_sordellii_JGS6961__.RAST.CDS.1778 or Paeniclostridium_sordellii_JGS6961__.RAST.CDS.1638 or Paeniclostridium_sordellii_JGS6961__.RAST.CDS.2753 or Paeniclostridium_sordellii_JGS6961__.RAST.CDS.2754 or Paeniclostridium_sordellii_JGS6961__.RAST.CDS.250 or Paeniclostridium_sordellii_JGS6961__.RAST.CDS.1781 or Paeniclostridium_sordellii_JGS6961__.RAST.CDS.255 or Paeniclostridium_sordellii_JGS6961__.RAST.CDS.1327 or Paeniclostridium_sordellii_JGS6961__.RAST.CDS.900

12. L-alanyl-L-threonine transport via ABC system
   L-alanyl-L-threonine [extracellular] + ATP [cytoplasm] + H2O [cytoplasm] => ADP [cytoplasm] + L-alanyl-L-threonine [cytoplasm] + H+ [cytoplasm] + phosphate [cytoplasm]
   Genes: Paeniclostridium_sordellii_JGS6961__.RAST.CDS.1042 or Paeniclostridium_sordellii_JGS6961__.RAST.CDS.2748 or Paeniclostridium_sordellii_JGS6961__.RAST.CDS.1777 or Paeniclostridium_sordellii_JGS6961__.RAST.CDS.2750 or Paeniclostridium_sordellii_JGS6961__.RAST.CDS.1779 or Paeniclostridium_sordellii_JGS6961__.RAST.CDS.1041 or Paeniclostridium_sordellii_JGS6961__.RAST.CDS.1778 or Paeniclostridium_sordellii_JGS6961__.RAST.CDS.2749 or Paeniclostridium_sordellii_JGS6961__.RAST.CDS.1638 or Paeniclostridium_sordellii_JGS6961__.RAST.CDS.2754 or Paeniclostridium_sordellii_JGS6961__.RAST.CDS.2753 or Paeniclostridium_sordellii_JGS6961__.RAST.CDS.250 or Paeniclostridium_sordellii_JGS6961__.RAST.CDS.1781 or Paeniclostridium_sordellii_JGS6961__.RAST.CDS.255 or Paeniclostridium_sordellii_JGS6961__.RAST.CDS.1327 or Paeniclostridium_sordellii_JGS6961__.RAST.CDS.900

13. L-Alanine Reversible Transport via Proton Symport
   L-alanine [extracellular] + H+ [extracellular] <=> L-alanine [cytoplasm] + H+ [cytoplasm]
   Genes: Paeniclostridium_sordellii_JGS6961__.RAST.CDS.708

14. arbutin transport via PEP:Pyr PTS
   Arbutin [extracellular] + Phosphoenolpyruvate [cytoplasm] => Arbutin 6-phosphate [cytoplasm] + Pyruvate [cytoplasm]
   Genes: Paeniclostridium_sordellii_JGS6961__.RAST.CDS.2498 and unknown genes

15. L arginine transport in via proton symport
   L-arginine [extracellular] + H+ [extracellular] => L-arginine [cytoplasm] + H+ [cytoplasm]

16. Y+Lat2 Utilized Transport
   L-arginine [extracellular] + Ornithine [cytoplasm] <=> L-arginine [cytoplasm] + Ornithine [extracellular]
   Genes: Paeniclostridium_sordellii_JGS6961__.RAST.CDS.1820 or Paeniclostridium_sordellii_JGS6961__.RAST.CDS.2923 or Paeniclostridium_sordellii_JGS6961__.RAST.CDS.1561 or Paeniclostridium_sordellii_JGS6961__.RAST.CDS.1334 or Paeniclostridium_sordellii_JGS6961__.RAST.CDS.1051

17. arsenobetaine transport in via proton symport
   Arsenobetaine [extracellular] + H+ [extracellular] <=> Arsenobetaine [cytoplasm] + H+ [cytoplasm]
   Genes: Paeniclostridium_sordellii_JGS6961__.RAST.CDS.580 or Paeniclostridium_sordellii_JGS6961__.RAST.CDS.1623

18. arsenite transport via diffusion
   arsenite [extracellular] <=> arsenite [cytoplasm]
   Genes: Paeniclostridium_sordellii_JGS6961__.RAST.CDS.1498

19. Arsenate transport via permease
   arsenate [extracellular] <=> arsenate [cytoplasm]
   Genes: Paeniclostridium_sordellii_JGS6961__.RAST.CDS.1498

20. L-aspartate reversible transport via proton symport
   L-aspartate [extracellular] + H+ [extracellular] <=> L-aspartate [cytoplasm] + H+ [cytoplasm]

21. Transport of (R)-3-hydroxybutanoate [extraorganism-cytosol](passive)
   (R)-3-hydroxybutyrate [extracellular] <=> (R)-3-hydroxybutyrate [cytoplasm]
   Genes: Paeniclostridium_sordellii_JGS6961__.RAST.CDS.2322

22. Biotin transport via ABC system
   ATP [cytoplasm] + Biotin [extracellular] + H2O [cytoplasm] => ADP [cytoplasm] + Biotin [cytoplasm] + H+ [cytoplasm] + phosphate [cytoplasm]
   Genes: Paeniclostridium_sordellii_JGS6961__.RAST.CDS.1812

23. butanesulfonate transport via ABC system
   ATP [cytoplasm] + butanesulfonate [extracellular] + H2O [cytoplasm] => ADP [cytoplasm] + butanesulfonate [cytoplasm] + H+ [cytoplasm] + phosphate [cytoplasm]
   Genes: Paeniclostridium_sordellii_JGS6961__.RAST.CDS.22 and unknown gene and Paeniclostridium_sordellii_JGS6961__.RAST.CDS.2700

24. Butyrate Transport via Proton Symport, Reversible
   Butyrate [extracellular] + H+ [extracellular] <=> Butyrate [cytoplasm] + H+ [cytoplasm]

25. Calcium transport via proton antiport, irreversible
   calcium(2+) [extracellular] + H+ [cytoplasm] => calcium(2+) [cytoplasm] + H+ [extracellular]
   Genes: Paeniclostridium_sordellii_JGS6961__.RAST.CDS.318

26. Cob(1)alamin transport via ABC system, EC 3.6.3.33
   ATP [cytoplasm] + Cob(I)alamin [extracellular] + H2O [cytoplasm] => ADP [cytoplasm] + Cob(I)alamin [cytoplasm] + H+ [cytoplasm] + phosphate [cytoplasm]
   Genes: (Paeniclostridium_sordellii_JGS6961__.RAST.CDS.1744 or Paeniclostridium_sordellii_JGS6961__.RAST.CDS.148 or Paeniclostridium_sordellii_JGS6961__.RAST.CDS.1716) and (Paeniclostridium_sordellii_JGS6961__.RAST.CDS.147 or Paeniclostridium_sordellii_JGS6961__.RAST.CDS.1717) and unknown gene and (Paeniclostridium_sordellii_JGS6961__.RAST.CDS.1715 or Paeniclostridium_sordellii_JGS6961__.RAST.CDS.1743 or Paeniclostridium_sordellii_JGS6961__.RAST.CDS.149)

27. Cob(II)alamin transport via ABC system
   ATP [cytoplasm] + Cob(II)alamin [extracellular] + H2O [cytoplasm] => ADP [cytoplasm] + Cob(II)alamin [cytoplasm] + H+ [cytoplasm] + phosphate [cytoplasm]
   Genes: (Paeniclostridium_sordellii_JGS6961__.RAST.CDS.147 or Paeniclostridium_sordellii_JGS6961__.RAST.CDS.1717) and (Paeniclostridium_sordellii_JGS6961__.RAST.CDS.148 or Paeniclostridium_sordellii_JGS6961__.RAST.CDS.1716 or Paeniclostridium_sordellii_JGS6961__.RAST.CDS.1744) and (Paeniclostridium_sordellii_JGS6961__.RAST.CDS.149 or Paeniclostridium_sordellii_JGS6961__.RAST.CDS.1743 or Paeniclostridium_sordellii_JGS6961__.RAST.CDS.1715)

28. cadmium transport out via ABC system, EC 3.6.3.3, 3.6.3.46
   ATP [cytoplasm] + Cadmium [cytoplasm] + H2O [cytoplasm] => ADP [cytoplasm] + Cadmium [extracellular] + H+ [cytoplasm] + phosphate [cytoplasm]
   Genes: Paeniclostridium_sordellii_JGS6961__.RAST.CDS.3235 or Paeniclostridium_sordellii_JGS6961__.RAST.CDS.1696 or Paeniclostridium_sordellii_JGS6961__.RAST.CDS.1143 or Paeniclostridium_sordellii_JGS6961__.RAST.CDS.2002

29. cellobiose transport via PEPPyr PTS
   cellobiose [extracellular] + Phosphoenolpyruvate [cytoplasm] => 6-Phospho-beta-D-glucosyl-(1,4)-D-glucose [cytoplasm] + Pyruvate [cytoplasm]
   Genes: ((Paeniclostridium_sordellii_JGS6961__.RAST.CDS.1660 or Paeniclostridium_sordellii_JGS6961__.RAST.CDS.1662) and (Paeniclostridium_sordellii_JGS6961__.RAST.CDS.4 or Paeniclostridium_sordellii_JGS6961__.RAST.CDS.1343 or Paeniclostridium_sordellii_JGS6961__.RAST.CDS.1658 or Paeniclostridium_sordellii_JGS6961__.RAST.CDS.30 or Paeniclostridium_sordellii_JGS6961__.RAST.CDS.2178)) or Paeniclostridium_sordellii_JGS6961__.RAST.CDS.1659

30. L-cysteinylglycine transport via ABC system
   ATP [cytoplasm] + L-cysteinylglycine [extracellular] + H2O [cytoplasm] => ADP [cytoplasm] + L-cysteinylglycine [cytoplasm] + H+ [cytoplasm] + phosphate [cytoplasm]
   Genes: Paeniclostridium_sordellii_JGS6961__.RAST.CDS.1777 or Paeniclostridium_sordellii_JGS6961__.RAST.CDS.1042 or Paeniclostridium_sordellii_JGS6961__.RAST.CDS.2748 or Paeniclostridium_sordellii_JGS6961__.RAST.CDS.2750 or Paeniclostridium_sordellii_JGS6961__.RAST.CDS.1779 or Paeniclostridium_sordellii_JGS6961__.RAST.CDS.2749 or Paeniclostridium_sordellii_JGS6961__.RAST.CDS.1778 or Paeniclostridium_sordellii_JGS6961__.RAST.CDS.1041 or Paeniclostridium_sordellii_JGS6961__.RAST.CDS.255 or Paeniclostridium_sordellii_JGS6961__.RAST.CDS.1327 or Paeniclostridium_sordellii_JGS6961__.RAST.CDS.1781 or Paeniclostridium_sordellii_JGS6961__.RAST.CDS.900 or Paeniclostridium_sordellii_JGS6961__.RAST.CDS.1638 or Paeniclostridium_sordellii_JGS6961__.RAST.CDS.250 or Paeniclostridium_sordellii_JGS6961__.RAST.CDS.2753 or Paeniclostridium_sordellii_JGS6961__.RAST.CDS.2754

31. methanethiol diffusion
   Methanethiol [cytoplasm] <=> Methanethiol [extracellular]

32. CO2 Transporter via Diffusion
   CO2 [extracellular] <=> CO2 [cytoplasm]

33. cobalt transport in/out via permease (no H+)
   Co2+ [cytoplasm] <=> Co2+ [extracellular]
   Genes: Paeniclostridium_sordellii_JGS6961__.RAST.CDS.1181

34. chromate transport out via proton antiport
   chromate [cytoplasm] + H+ [extracellular] <=> chromate [extracellular] + H+ [cytoplasm]
   Genes: Paeniclostridium_sordellii_JGS6961__.RAST.CDS.2781 or Paeniclostridium_sordellii_JGS6961__.RAST.CDS.2782

35. Cytidine Transport in via Proton Symport, Reversible
   Cytidine [extracellular] + H+ [extracellular] <=> Cytidine [cytoplasm] + H+ [cytoplasm]
   Genes: Paeniclostridium_sordellii_JGS6961__.RAST.CDS.1358 or Paeniclostridium_sordellii_JGS6961__.RAST.CDS.1370

36. deoxyadenosine transport in via proton symport reversible
   2-deoxyadenosine [extracellular] + H+ [extracellular] <=> 2-deoxyadenosine [cytoplasm] + H+ [cytoplasm]
   Genes: (Paeniclostridium_sordellii_JGS6961__.RAST.CDS.1358 or Paeniclostridium_sordellii_JGS6961__.RAST.CDS.1370) and unknown gene

37. D-Alanine Transport via Proton Symport
   D-alanine [extracellular] + H+ [extracellular] <=> D-alanine [cytoplasm] + H+ [cytoplasm]
   Genes: Paeniclostridium_sordellii_JGS6961__.RAST.CDS.708

38. M-diaminopimelic acid ABC transport
   meso-2,6-Diaminoheptanedioate [extracellular] + ATP [cytoplasm] + H2O [cytoplasm] => meso-2,6-Diaminoheptanedioate [cytoplasm] + ADP [cytoplasm] + H+ [cytoplasm] + phosphate [cytoplasm]

39. deoxycytidine transport in via proton symport reversible
   Deoxycytidine [extracellular] + H+ [extracellular] <=> Deoxycytidine [cytoplasm] + H+ [cytoplasm]
   Genes: Paeniclostridium_sordellii_JGS6961__.RAST.CDS.1370 or Paeniclostridium_sordellii_JGS6961__.RAST.CDS.1358

40. deoxyguanosine transport in via proton symport
   Deoxyguanosine [extracellular] + H+ [extracellular] => Deoxyguanosine [cytoplasm] + H+ [cytoplasm]
   Genes: Paeniclostridium_sordellii_JGS6961__.RAST.CDS.1370 or Paeniclostridium_sordellii_JGS6961__.RAST.CDS.1358

41. deoxyinosine transport in via proton symport
   Deoxyinosine [extracellular] + H+ [extracellular] => Deoxyinosine [cytoplasm] + H+ [cytoplasm]
   Genes: Paeniclostridium_sordellii_JGS6961__.RAST.CDS.1370 or Paeniclostridium_sordellii_JGS6961__.RAST.CDS.1358

42. Deoxyribose transport via ABC system
   ATP [cytoplasm] + 2-deoxy-D-ribose [extracellular] + H2O [cytoplasm] => ADP [cytoplasm] + 2-deoxy-D-ribose [cytoplasm] + H+ [cytoplasm] + phosphate [cytoplasm]
   Genes: Paeniclostridium_sordellii_JGS6961__.RAST.CDS.1297 and (Paeniclostridium_sordellii_JGS6961__.RAST.CDS.1298 or Paeniclostridium_sordellii_JGS6961__.RAST.CDS.1059) and (Paeniclostridium_sordellii_JGS6961__.RAST.CDS.1058 or Paeniclostridium_sordellii_JGS6961__.RAST.CDS.1299) and (Paeniclostridium_sordellii_JGS6961__.RAST.CDS.1300 or Paeniclostridium_sordellii_JGS6961__.RAST.CDS.989)

43. deoxyuridine transport in via proton symport
   Deoxyuridine [extracellular] + H+ [extracellular] => Deoxyuridine [cytoplasm] + H+ [cytoplasm]
   Genes: Paeniclostridium_sordellii_JGS6961__.RAST.CDS.1358 or Paeniclostridium_sordellii_JGS6961__.RAST.CDS.1370

44. D-Lactate Transport via Proton Symport
   H+ [extracellular] + D-lactate [extracellular] <=> H+ [cytoplasm] + D-lactate [cytoplasm]

45. ethanesulfonate transport via ABC system
   ATP [cytoplasm] + ethanesulfonate [extracellular] + H2O [cytoplasm] => ADP [cytoplasm] + ethanesulfonate [cytoplasm] + H+ [cytoplasm] + phosphate [cytoplasm]
   Genes: Paeniclostridium_sordellii_JGS6961__.RAST.CDS.22 and unknown gene and Paeniclostridium_sordellii_JGS6961__.RAST.CDS.2700

46. ethanol reversible transport via proton symport
   Ethanol [extracellular] + H+ [extracellular] <=> Ethanol [cytoplasm] + H+ [cytoplasm]

47. iron (II) transport via ABC system
   ATP [cytoplasm] + Fe2+ [extracellular] + H2O [cytoplasm] => ADP [cytoplasm] + Fe2+ [cytoplasm] + H+ [cytoplasm] + phosphate [cytoplasm]
   Genes: Paeniclostridium_sordellii_JGS6961__.RAST.CDS.1804 or Paeniclostridium_sordellii_JGS6961__.RAST.CDS.2799 or Paeniclostridium_sordellii_JGS6961__.RAST.CDS.1730

48. iron (III) transport via ABC system, EC 3.6.3.30
   ATP [cytoplasm] + Fe3+ [extracellular] + H2O [cytoplasm] => ADP [cytoplasm] + Fe3+ [cytoplasm] + H+ [cytoplasm] + phosphate [cytoplasm]

49. Ferrichrome transport via ABC module
   ATP [cytoplasm] + Ferrichrome [extracellular] + H2O [cytoplasm] => ADP [cytoplasm] + Ferrichrome [cytoplasm] + H+ [cytoplasm] + phosphate [cytoplasm]
   Genes: (Paeniclostridium_sordellii_JGS6961__.RAST.CDS.2173 and unknown genes or (Paeniclostridium_sordellii_JGS6961__.RAST.CDS.1592 and unknown genes

50. Folate Transport via Proton Symport
   Folate [extracellular] + H+ [extracellular] <=> Folate [cytoplasm] + H+ [cytoplasm]

51. formate transport in via proton symport
   Formate [extracellular] + H+ [extracellular] <=> Formate [cytoplasm] + H+ [cytoplasm]
   Genes: Paeniclostridium_sordellii_JGS6961__.RAST.CDS.2761 or Paeniclostridium_sordellii_JGS6961__.RAST.CDS.2762

52. D-fructose transport via PEP:Pyr PTS
   D-Fructose [extracellular] + Phosphoenolpyruvate [cytoplasm] => D-Fructose 1-phosphate [cytoplasm] + Pyruvate [cytoplasm]
   Genes: Paeniclostridium_sordellii_JGS6961__.RAST.CDS.565 and Paeniclostridium_sordellii_JGS6961__.RAST.CDS.565 and unknown gene and Paeniclostridium_sordellii_JGS6961__.RAST.CDS.565 and Paeniclostridium_sordellii_JGS6961__.RAST.CDS.2498

53. Galactitol transport via PEP:Pyr PTS
   galactitol [extracellular] + Phosphoenolpyruvate [cytoplasm] => Galactitol 1-phosphate [cytoplasm] + Pyruvate [cytoplasm]
   Genes: unknown gene and Paeniclostridium_sordellii_JGS6961__.RAST.CDS.2498 and unknown genes

54. D-glucosamine transport via PEP:Pyr PTS
   D-Glucosamine [extracellular] + Phosphoenolpyruvate [cytoplasm] => D-Glucosamine 6-phosphate [cytoplasm] + Pyruvate [cytoplasm]
   Genes: Paeniclostridium_sordellii_JGS6961__.RAST.CDS.2498 and unknown gene

55. D-glucose transport via PEP:Pyr PTS
   D-glucose [extracellular] + Phosphoenolpyruvate [cytoplasm] => D-Glucose 6-phosphate [cytoplasm] + Pyruvate [cytoplasm]
   Genes: (Paeniclostridium_sordellii_JGS6961__.RAST.CDS.709 and Paeniclostridium_sordellii_JGS6961__.RAST.CDS.709 and Paeniclostridium_sordellii_JGS6961__.RAST.CDS.709) or (Paeniclostridium_sordellii_JGS6961__.RAST.CDS.709 and unknown gene and Paeniclostridium_sordellii_JGS6961__.RAST.CDS.709 and Paeniclostridium_sordellii_JGS6961__.RAST.CDS.2498 and Paeniclostridium_sordellii_JGS6961__.RAST.CDS.709) or ((Paeniclostridium_sordellii_JGS6961__.RAST.CDS.2988 or Paeniclostridium_sordellii_JGS6961__.RAST.CDS.604) and (Paeniclostridium_sordellii_JGS6961__.RAST.CDS.2988 or Paeniclostridium_sordellii_JGS6961__.RAST.CDS.604))

56. 4-aminobutyrate/glutamate antiport
   4-Aminobutanoate [cytoplasm] + L-glutamate [extracellular] <=> 4-Aminobutanoate [extracellular] + L-glutamate [cytoplasm]
   Genes: Paeniclostridium_sordellii_JGS6961__.RAST.CDS.2931 or Paeniclostridium_sordellii_JGS6961__.RAST.CDS.2933

57. L-glutamate transport via proton symport, reversible
   L-glutamate [extracellular] + H+ [extracellular] <=> L-glutamate [cytoplasm] + H+ [cytoplasm]
   Genes: Paeniclostridium_sordellii_JGS6961__.RAST.CDS.261 or Paeniclostridium_sordellii_JGS6961__.RAST.CDS.1043 or Paeniclostridium_sordellii_JGS6961__.RAST.CDS.1416

58. Glycyl-L-asparagine transport via ABC system
   ATP [cytoplasm] + Glycyl-L-asparagine [extracellular] + H2O [cytoplasm] => ADP [cytoplasm] + Glycyl-L-asparagine [cytoplasm] + H+ [cytoplasm] + phosphate [cytoplasm]
   Genes: Paeniclostridium_sordellii_JGS6961__.RAST.CDS.1777 or Paeniclostridium_sordellii_JGS6961__.RAST.CDS.2748 or Paeniclostridium_sordellii_JGS6961__.RAST.CDS.1042 or Paeniclostridium_sordellii_JGS6961__.RAST.CDS.2750 or Paeniclostridium_sordellii_JGS6961__.RAST.CDS.1779 or Paeniclostridium_sordellii_JGS6961__.RAST.CDS.2749 or Paeniclostridium_sordellii_JGS6961__.RAST.CDS.1041 or Paeniclostridium_sordellii_JGS6961__.RAST.CDS.1778 or Paeniclostridium_sordellii_JGS6961__.RAST.CDS.900 or Paeniclostridium_sordellii_JGS6961__.RAST.CDS.1781 or Paeniclostridium_sordellii_JGS6961__.RAST.CDS.1327 or Paeniclostridium_sordellii_JGS6961__.RAST.CDS.255 or Paeniclostridium_sordellii_JGS6961__.RAST.CDS.2754 or Paeniclostridium_sordellii_JGS6961__.RAST.CDS.2753 or Paeniclostridium_sordellii_JGS6961__.RAST.CDS.250 or Paeniclostridium_sordellii_JGS6961__.RAST.CDS.1638

59. Glycyl-L-aspartate transport via ABC system
   ATP [cytoplasm] + Glycyl-L-aspartate [extracellular] + H2O [cytoplasm] => ADP [cytoplasm] + Glycyl-L-aspartate [cytoplasm] + H+ [cytoplasm] + phosphate [cytoplasm]
   Genes: Paeniclostridium_sordellii_JGS6961__.RAST.CDS.1777 or Paeniclostridium_sordellii_JGS6961__.RAST.CDS.1042 or Paeniclostridium_sordellii_JGS6961__.RAST.CDS.2748 or Paeniclostridium_sordellii_JGS6961__.RAST.CDS.2750 or Paeniclostridium_sordellii_JGS6961__.RAST.CDS.1779 or Paeniclostridium_sordellii_JGS6961__.RAST.CDS.1041 or Paeniclostridium_sordellii_JGS6961__.RAST.CDS.1778 or Paeniclostridium_sordellii_JGS6961__.RAST.CDS.2749 or Paeniclostridium_sordellii_JGS6961__.RAST.CDS.250 or Paeniclostridium_sordellii_JGS6961__.RAST.CDS.2753 or Paeniclostridium_sordellii_JGS6961__.RAST.CDS.2754 or Paeniclostridium_sordellii_JGS6961__.RAST.CDS.1638 or Paeniclostridium_sordellii_JGS6961__.RAST.CDS.900 or Paeniclostridium_sordellii_JGS6961__.RAST.CDS.255 or Paeniclostridium_sordellii_JGS6961__.RAST.CDS.1327 or Paeniclostridium_sordellii_JGS6961__.RAST.CDS.1781

60. Glycine betaine transport via ABC system
   ATP [cytoplasm] + glycine betaine [extracellular] + H2O [cytoplasm] => ADP [cytoplasm] + glycine betaine [cytoplasm] + H+ [cytoplasm] + phosphate [cytoplasm]
   Genes: Paeniclostridium_sordellii_JGS6961__.RAST.CDS.2324

61. Glycine betaine transport via proton symport, reversible
   glycine betaine [extracellular] + H+ [extracellular] <=> glycine betaine [cytoplasm] + H+ [cytoplasm]
   Genes: Paeniclostridium_sordellii_JGS6961__.RAST.CDS.1623 or Paeniclostridium_sordellii_JGS6961__.RAST.CDS.580

62. glycerol-3-phosphate transport in via proton symport
   Glycerol 3-phosphate [extracellular] + H+ [extracellular] <=> Glycerol 3-phosphate [cytoplasm] + H+ [cytoplasm]
   Genes: Paeniclostridium_sordellii_JGS6961__.RAST.CDS.2865

63. Gly-Cys ABC transporter
   ATP [cytoplasm] + Gly-Cys [extracellular] + H2O [cytoplasm] => ADP [cytoplasm] + Gly-Cys [cytoplasm] + H+ [cytoplasm] + phosphate [cytoplasm]
   Genes: Paeniclostridium_sordellii_JGS6961__.RAST.CDS.1777 or Paeniclostridium_sordellii_JGS6961__.RAST.CDS.2748 or Paeniclostridium_sordellii_JGS6961__.RAST.CDS.1042 or Paeniclostridium_sordellii_JGS6961__.RAST.CDS.1779 or Paeniclostridium_sordellii_JGS6961__.RAST.CDS.2750 or Paeniclostridium_sordellii_JGS6961__.RAST.CDS.1778 or Paeniclostridium_sordellii_JGS6961__.RAST.CDS.1041 or Paeniclostridium_sordellii_JGS6961__.RAST.CDS.2749 or Paeniclostridium_sordellii_JGS6961__.RAST.CDS.900 or Paeniclostridium_sordellii_JGS6961__.RAST.CDS.255 or Paeniclostridium_sordellii_JGS6961__.RAST.CDS.1327 or Paeniclostridium_sordellii_JGS6961__.RAST.CDS.1781 or Paeniclostridium_sordellii_JGS6961__.RAST.CDS.2753 or Paeniclostridium_sordellii_JGS6961__.RAST.CDS.2754 or Paeniclostridium_sordellii_JGS6961__.RAST.CDS.250 or Paeniclostridium_sordellii_JGS6961__.RAST.CDS.1638

64. Glycerol Transport via Channel
   Glycerol [cytoplasm] <=> Glycerol [extracellular]
   Genes: Paeniclostridium_sordellii_JGS6961__.RAST.CDS.346 or Paeniclostridium_sordellii_JGS6961__.RAST.CDS.987

65. Glycyl-L-glutamine transport via ABC system
   ATP [cytoplasm] + Glycyl-L-glutamine [extracellular] + H2O [cytoplasm] => ADP [cytoplasm] + Glycyl-L-glutamine [cytoplasm] + H+ [cytoplasm] + phosphate [cytoplasm]
   Genes: Paeniclostridium_sordellii_JGS6961__.RAST.CDS.1042 or Paeniclostridium_sordellii_JGS6961__.RAST.CDS.2748 or Paeniclostridium_sordellii_JGS6961__.RAST.CDS.1777 or Paeniclostridium_sordellii_JGS6961__.RAST.CDS.2750 or Paeniclostridium_sordellii_JGS6961__.RAST.CDS.1779 or Paeniclostridium_sordellii_JGS6961__.RAST.CDS.1778 or Paeniclostridium_sordellii_JGS6961__.RAST.CDS.1041 or Paeniclostridium_sordellii_JGS6961__.RAST.CDS.2749 or Paeniclostridium_sordellii_JGS6961__.RAST.CDS.1638 or Paeniclostridium_sordellii_JGS6961__.RAST.CDS.250 or Paeniclostridium_sordellii_JGS6961__.RAST.CDS.2754 or Paeniclostridium_sordellii_JGS6961__.RAST.CDS.2753 or Paeniclostridium_sordellii_JGS6961__.RAST.CDS.1327 or Paeniclostridium_sordellii_JGS6961__.RAST.CDS.1781 or Paeniclostridium_sordellii_JGS6961__.RAST.CDS.255 or Paeniclostridium_sordellii_JGS6961__.RAST.CDS.900

Subsystem: Transport, extracellular